Pathway: Benzoate degradation - Sphingobium xenophagum
KEGG pathway shyd00362
Organism: Sphingobium xenophagum (Prokaryotes > Bacteria > Alphaproteobacteria > Sphingobium)
The steps and any description are KEGG's general ones. This genome's genes are matched to them by orthology.
Class: Metabolism > Xenobiotics biodegradation and metabolism

Reactions:
* Cyclohexane-1-carboxylate => trans-4-Hydroxycyclohexanecarboxylate. Cyclohexane-1-carboxylate + 2 Reduced ferredoxin + Oxygen + 2 H+ <=> trans-4-Hydroxycyclohexanecarboxylate + 2 Oxidized ferredoxin + H2O (R13327, EC 1.14.15.40). Catalysed by 3-phenylpropionate/trans-cinnamate dioxygenase ferredoxin reductase component: CJD35_11180, CJD35_19660; ferredoxin, 2Fe-2S: CJD35_02215, CJD35_14945, CJD35_15430, CJD35_19655.
* Catechol => 2-Hydroxymuconate semialdehyde. Catechol + Oxygen <=> 2-Hydroxymuconate semialdehyde (R00816, EC 1.13.11.2). Catalysed by catechol 2,3-dioxygenase: CJD35_06520.
* 2-Hydroxy-2,4-pentadienoate => 4-Hydroxy-2-oxopentanoate. 2-Hydroxy-2,4-pentadienoate + H2O <=> 4-Hydroxy-2-oxopentanoate (R02601, EC 4.2.1.80). Catalysed by 2-keto-4-pentenoate hydratase: CJD35_15015; 2-oxopent-4-enoate/cis-2-oxohex-4-enoate hydratase: CJD35_06490.
* 4-Hydroxy-2-oxopentanoate => Acetaldehyde + Pyruvate. Acetaldehyde + Pyruvate <=> 4-Hydroxy-2-oxopentanoate (R00750, EC 4.1.3.39). Catalysed by 4-hydroxy-2-oxovalerate/4-hydroxy-2-oxohexanoate aldolase: dmpG (CJD35_06515).
* Acetaldehyde <=> Acetyl-CoA. Acetaldehyde + CoA + NAD+ <=> Acetyl-CoA + NADH + H+ (R00228, EC 1.2.1.10). Catalysed by acetaldehyde/propanal dehydrogenase: CJD35_06510.
* 2-Hydroxymuconate semialdehyde => 2-Hydroxymuconate. 2-Hydroxymuconate semialdehyde + NAD+ + H2O <=> 2-Hydroxymuconate + NADH + H+ (R02762, EC 1.2.1.85). Catalysed by aminomuconate-semialdehyde/2-hydroxymuconate-6-semialdehyde dehydrogenase: CJD35_06485.
* 2-Hydroxymuconate <=> gamma-Oxalocrotonate (R03966, EC 5.3.2.6). Catalysed by 4-oxalocrotonate tautomerase: CJD35_01260, CJD35_06505.
* gamma-Oxalocrotonate => 2-Hydroxy-2,4-pentadienoate. gamma-Oxalocrotonate <=> 2-Hydroxy-2,4-pentadienoate + CO2 (R02602, EC 4.1.1.77). Catalysed by 2-oxo-3-hexenedioate decarboxylase: dmpH (CJD35_06495).
* 3-Oxoadipate => 3-Oxoadipyl-CoA. Succinyl-CoA + 3-Oxoadipate <=> Succinate + 3-Oxoadipyl-CoA (R02990, EC 2.8.3.6). Catalysed by 3-oxoadipate CoA-transferase, alpha subunit: CJD35_06295; 3-oxoadipate CoA-transferase, beta subunit: CJD35_06290.
* 3-Oxoadipyl-CoA => Succinyl-CoA + Acetyl-CoA. Succinyl-CoA + Acetyl-CoA <=> CoA + 3-Oxoadipyl-CoA (R00829, EC 2.3.1.16). Catalysed by acetyl-CoA acyltransferase: CJD35_06350, CJD35_06890, CJD35_17645.
* 2-Carboxy-2,5-dihydro-5-oxofuran-2-acetate <=> 2-Oxo-2,3-dihydrofuran-5-acetate. 2-Carboxy-2,5-dihydro-5-oxofuran-2-acetate <=> 2-Oxo-2,3-dihydrofuran-5-acetate + CO2 (R03470, EC 4.1.1.44). Catalysed by 4-carboxymuconolactone decarboxylase: CJD35_14965, CJD35_15340.
* 3,4-Dihydroxybenzoate => 4-Carboxy-2-hydroxymuconate semialdehyde. 3,4-Dihydroxybenzoate + Oxygen <=> 4-Carboxy-2-hydroxymuconate semialdehyde (R01632, EC 1.13.11.8). Catalysed by protocatechuate 4,5-dioxygenase, alpha chain: ligA (CJD35_16820), ligA (CJD35_19575); protocatechuate 4,5-dioxygenase, beta chain: CJD35_16825, CJD35_19580.
* Parapyruvate => Pyruvate. Parapyruvate <=> 2 Pyruvate (R00008, EC 4.1.3.17). Catalysed by 4-hydroxy-4-methyl-2-oxoglutarate aldolase: ligK (CJD35_16800), ligK (CJD35_19550).
* 4-Hydroxybenzoate <=> 3,4-Dihydroxybenzoate. 4-Hydroxybenzoate + Oxygen + NADPH + H+ <=> 3,4-Dihydroxybenzoate + NADP+ + H2O (R01298, EC 1.14.13.2). Catalysed by p-hydroxybenzoate 3-monooxygenase: pobA (CJD35_16855).
* 4-Hydroxybenzoyl-CoA => 4-Hydroxybenzoate. 4-Hydroxybenzoyl-CoA + H2O <=> 4-Hydroxybenzoate + CoA (R01301, EC 3.1.2.23). Catalysed by 4-hydroxybenzoyl-CoA thioesterase: CJD35_17615.
* 3-Hydroxypimeloyl-CoA => 3-Oxopimeloyl-CoA. 3-Hydroxypimeloyl-CoA + NAD+ <=> 3-Oxopimeloyl-CoA + NADH + H+ (R05305, EC 1.1.1.35). Catalysed by 3-hydroxyacyl-CoA dehydrogenase / enoyl-CoA hydratase / 3-hydroxybutyryl-CoA epimerase: CJD35_10855, CJD35_15550; 3-hydroxyacyl-CoA dehydrogenase: CJD35_06825.
* 3-Oxopimeloyl-CoA => Glutaryl-CoA. 3-Oxopimeloyl-CoA + CoA <=> Glutaryl-CoA + Acetyl-CoA (R05586, EC 2.3.1.16). Catalysed by acetyl-CoA acyltransferase: CJD35_06350, CJD35_06890, CJD35_17645.
* Crotonoyl-CoA => (S)-3-Hydroxybutanoyl-CoA. (S)-3-Hydroxybutanoyl-CoA <=> Crotonoyl-CoA + H2O (R03026, EC 4.2.1.17). Catalysed by enoyl-CoA hydratase: CJD35_10885; 3-hydroxyacyl-CoA dehydrogenase / enoyl-CoA hydratase / 3-hydroxybutyryl-CoA epimerase: CJD35_10855, CJD35_15550.
* (S)-3-Hydroxybutanoyl-CoA => Acetoacetyl-CoA. (S)-3-Hydroxybutanoyl-CoA + NADP+ <=> Acetoacetyl-CoA + NADPH + H+ (R01976, EC 1.1.1.157). Catalysed by 3-hydroxybutyryl-CoA dehydrogenase: CJD35_04705, CJD35_06265.
* Acetoacetyl-CoA => Acetyl-CoA. 2 Acetyl-CoA <=> CoA + Acetoacetyl-CoA (R00238, EC 2.3.1.16, 2.3.1.9). Catalysed by acetyl-CoA C-acetyltransferase: CJD35_06350, CJD35_06890, CJD35_17645, CJD35_06375, CJD35_10860, CJD35_12995, CJD35_15555, CJD35_17630.
* 2-Hydroxy-2-hydropyrone-4,6-dicarboxylate => 2-Pyrone-4,6-dicarboxylate. 2-Hydroxy-2-hydropyrone-4,6-dicarboxylate + NAD+ <=> 2-Pyrone-4,6-dicarboxylate + NADH + H+ (R04278, EC 1.1.1.312). Catalysed by 2-hydroxy-4-carboxymuconate semialdehyde hemiacetal dehydrogenase: CJD35_16830, CJD35_19590.
* 2-Pyrone-4,6-dicarboxylate => (1E)-4-Oxobut-1-ene-1,2,4-tricarboxylate. 2-Pyrone-4,6-dicarboxylate + H2O <=> (1E)-4-Oxobut-1-ene-1,2,4-tricarboxylate (R04277, EC 3.1.1.57). Catalysed by 2-pyrone-4,6-dicarboxylate lactonase: CJD35_16790, CJD35_19540.
* (1E)-4-Oxobut-1-ene-1,2,4-tricarboxylate => 4-Carboxy-4-hydroxy-2-oxoadipate. 4-Carboxy-4-hydroxy-2-oxoadipate <=> (1E)-4-Oxobut-1-ene-1,2,4-tricarboxylate + H2O (R04478, EC 4.2.1.83). Catalysed by 4-oxalmesaconate hydratase: CJD35_16815, CJD35_19565.
* 4-Carboxy-4-hydroxy-2-oxoadipate <=> Oxaloacetate + Pyruvate (R00350, EC 4.1.3.17). Catalysed by 4-hydroxy-4-methyl-2-oxoglutarate aldolase: ligK.
* (1E)-4-Oxobut-1-ene-1,2,4-tricarboxylate <=> (1E,3E)-4-Hydroxybuta-1,3-diene-1,2,4-tricarboxylate (R07839, EC 5.3.2.8). Catalysed by 4-oxalomesaconate tautomerase: CJD35_16795, CJD35_19545.
* 2-Hydroxy-2-hydropyrone-4,6-dicarboxylate => 2-Pyrone-4,6-dicarboxylate. 2-Hydroxy-2-hydropyrone-4,6-dicarboxylate + NADP+ <=> 2-Pyrone-4,6-dicarboxylate + NADPH + H+ (R04279, EC 1.1.1.312). Catalysed by 2-hydroxy-4-carboxymuconate semialdehyde hemiacetal dehydrogenase: CJD35_16830, CJD35_19590.
* 3-Sulfocatechol => 2-Hydroxymuconate. 3-Sulfocatechol + Oxygen + H2O <=> 2-Hydroxymuconate + Sulfite (R07795, EC 1.13.11.2). Catalysed by catechol 2,3-dioxygenase: CJD35_06520.

Compounds on the reference map, across all species:
Pyruvate; Acetyl-CoA; Oxaloacetate; Acetaldehyde; Catechol; Succinyl-CoA; Phenol; 4-Hydroxybenzoate; Benzoate; 2,3-Dihydroxybenzoate; 3,4-Dihydroxybenzoate; Acetoacetyl-CoA; Benzoyl-CoA; Glutaryl-CoA; Hydroquinone; 3-Hydroxybenzoate; 2-Hydroxy-2,4-pentadienoate; 2,5-Dihydroxybenzoate; 2-Hydroxymuconate semialdehyde; 3-Oxoadipate; Crotonoyl-CoA; Pimeloyl-CoA; (S)-3-Hydroxybutanoyl-CoA; 3-Carboxy-cis,cis-muconate; 2-Carboxy-2,5-dihydro-5-oxofuran-2-acetate; Benzene; Resorcinol; 2-Maleylacetate; 3-Oxoadipyl-CoA; Glutaconyl-1-CoA; cis,cis-Muconate; 2-Hydroxymuconate; 4-Methoxybenzoate; Benzene-1,2,4-triol; 4-Hydroxybenzoyl-CoA; gamma-Oxalocrotonate; 2-Oxo-2,3-dihydrofuran-5-acetate; 4-Hydroxy-2-oxopentanoate; 2-Pyrone-4,6-dicarboxylate; 3-Hydroxy-cis,cis-muconate; 4-Oxocyclohexanecarboxylate; cis-1,2-Dihydrobenzene-1,2-diol; 4-Carboxy-4-hydroxy-2-oxoadipate; (1E,3E)-4-Hydroxybuta-1,3-diene-1,2,4-tricarboxylate; trans-4-Hydroxycyclohexanecarboxylate; (1E)-4-Oxobut-1-ene-1,2,4-tricarboxylate; 3-Carboxy-2-hydroxymuconate semialdehyde; 4-Carboxy-2-hydroxymuconate semialdehyde; 3-Carboxy-2,5-dihydro-5-oxofuran-2-acetate; 2-Hydroxy-2-hydropyrone-4,6-dicarboxylate; Parapyruvate; 4-Methylene-2-oxoglutarate; (1R,6S)-1,6-Dihydroxycyclohexa-2,4-diene-1-carboxylate; Cyclohexa-1,5-diene-1-carbonyl-CoA; 2-Aminobenzenesulfonate; 3-Sulfocatechol; 3-Hydroxypimeloyl-CoA; 3-Oxopimeloyl-CoA; 6-Carboxyhex-2-enoyl-CoA; 6-Hydroxycyclohex-1-ene-1-carbonyl-CoA; Cyclohexa-2,5-diene-1-carbonyl-CoA; Cyclohexa-1,4-diene-1-carbonyl-CoA; Cyclohex-1-ene-1-carbonyl-CoA; 2-Hydroxycyclohexane-1-carbonyl-CoA; 2-Oxocyclohexane-1-carbonyl-CoA; 6-Oxocyclohex-1-ene-1-carbonyl-CoA; Cyclohexane-1-carboxylate; Cyclohexane-1-carbonyl-CoA; 5-Carboxy-2-pentenoyl-CoA; (S)-5-Oxo-2,5-dihydrofuran-2-acetate; 3,4-Didehydroadipyl-CoA; 3,4-Didehydroadipyl-CoA semialdehyde; 2,3-Epoxy-2,3-dihydrobenzoyl-CoA; 2,6-Dihydroxybenzoate; cis-4-Hydroxycyclohexane-1-carboxylate; 4-Oxocyclohex-2-ene-1-carboxylate; 4-Oxocyclohex-2,5-dienecarboxylate

Modules complete in this genome:
* Catechol meta-cleavage, catechol => acetyl-CoA / 4-methylcatechol => propanoyl-CoA (M00569)

Related pathways:
* Glycolysis / Gluconeogenesis; Citrate cycle (TCA cycle); Tyrosine metabolism; Phenylalanine metabolism; Chlorocyclohexane and chlorobenzene degradation; Aminobenzoate degradation; Folate biosynthesis
